CRISPR-Cas system in Frigoriglobus tundricola PL17

Genome GCF_013128195.2 (Planctomycetota); 8 of 46 orthologous groups present.

- Cas3, CRISPR-Cas type I system-associated endonuclease/helicase Cas3 (COG1203): FTUN_RS07560 (WP_171470224.1, 797 aa), FTUN_RS26685 (WP_171473560.1, 1278 aa)
- Cas2, CRISPR/Cas system-associated endoribonuclease Cas2 (COG1343): FTUN_RS07555 (WP_261361910.1, 90 aa), FTUN_RS26700 (WP_171473563.1, 94 aa)
- Cas4, CRISPR/Cas system-associated exonuclease Cas4, RecB family (COG1468): FTUN_RS07550 (WP_171470222.1, 573 aa), FTUN_RS26705 (WP_171473564.1, 573 aa)
- Cas1, CRISPR-Cas system-associated integrase Cas1 (COG1518): FTUN_RS07550 (WP_171470222.1, 573 aa), FTUN_RS26705 (WP_171473564.1, 573 aa)
- Csa3, CRISPR-associated protein Csa3, CARF domain (COG3415): FTUN_RS00525 (WP_171468987.1, 173 aa), FTUN_RS05550 (WP_227254768.1, 165 aa), FTUN_RS05610 (WP_171469888.1, 153 aa), FTUN_RS06205 (WP_227254461.1, 165 aa), FTUN_RS07040 (WP_171470138.1, 348 aa), FTUN_RS08980 (WP_171470470.1, 362 aa), FTUN_RS09455 (WP_171470556.1, 348 aa), FTUN_RS14795 (WP_171471483.1, 350 aa), FTUN_RS20510 (WP_171472488.1, 196 aa), FTUN_RS23500 (WP_171472999.1, 153 aa), FTUN_RS27095 (WP_315854389.1, 125 aa), FTUN_RS27990 (WP_171473771.1, 153 aa), FTUN_RS28055 (WP_171473780.1, 362 aa), FTUN_RS30895 (WP_227254536.1, 367 aa), FTUN_RS41360 (WP_261361854.1, 327 aa), FTUN_RS41565 (WP_227254509.1, 413 aa)
- Cas8g1, CRISPR-Cas system type I-G effector complex large subunit Cas8g1 (COG5944): FTUN_RS07565 (WP_171470225.1, 724 aa), FTUN_RS07580 (WP_171470228.1, 271 aa), FTUN_RS26685 (WP_171473560.1, 1278 aa)
- Csb1gr7, CRISPR-Cas system type I-G effector complex subunit Csb1, RAMP superfamily Cas7 group (COG5945): FTUN_RS07570 (WP_171470226.1, 361 aa), FTUN_RS26695 (WP_171473562.1, 406 aa)
- Csb5gr5, CRISPR-Cas system type I-G effector complex subunit Csb5, RAMP superfamily Cas5 group (COG5946): FTUN_RS07575 (WP_171470227.1, 536 aa), FTUN_RS26690 (WP_171473561.1, 543 aa)
Not found in this genome: Csm5 (COG1332), Cmr4 (COG1336), Csm3 (COG1337), Cas10 (COG1353), Cmr1 (COG1367), Csm2 (COG1421), Csx1 (COG1517), Csm4 (COG1567), Cas6 (COG1583), Cmr6 (COG1604), Cas5 (COG1688), Cmr3 (COG1769), Cas7 (COG1857), Cas3 (COG2254), Cmr5 (COG3337), Cas9 (COG3513), Cas7 (COG3649), Csm6 (COG4006), Cas4 (COG4343), Cas6a (COG5551), Cas10d (COG5930), Cas12a (COG5931), Cas3f (COG5932), Cas5f (COG5933), Cas6e (COG5934), Cas6f (COG5935), Cas7f (COG5936), Cas8a4 (COG5937), Cas8b1 (COG5938), Cas8b2 (COG5939), Cas8b3 (COG5940), Cas8c (COG5941), Cas8e (COG5942), Cas8f (COG5943), Csc1gr5 (COG5947), Csc2gr7 (COG5948), Cse2gr11 (COG5949), Csx10gr5 (COG5950)
